PpGpp biosynthesis in Lacticaseibacillus thailandensis DSM 22698 = JCM 13996

Class: Purine metabolism. Proteins placed by automatic annotation (unreviewed entries).

Sub-pathway: ppGpp from GTP
Step 1 of 2: GTP diphosphokinase (EC 2.7.6.5). Genes: FD19_GL000442 (A0A0R2CI33)
  GTP + ATP = guanosine 3'-diphosphate 5'-triphosphate + AMP [RHEA:22088]

Not placed at a step:
Other members. Genes: FD19_GL000017 (A0A0R2C7N2)
